ammonia assimilation cycle II

Organism: Chlamydomonas reinhardtii
Source: ChlamyCyc 9.0 (computationally predicted pathway/genome database)

Steps:
1. ammonium + L-glutamate + ATP => H+ + L-glutamine + ADP + phosphate (EC 6.3.1.2; GLUTAMINESYN-RXN)
   enzyme: glutamine synthetase, encoded by Cre12.g530650, Cre03.g207250, Cre03.g146627, Cre02.g113200, Cre16.g654526, Cre12.g530600; evidence: computational
2. 2-oxoglutarate + L-glutamine + 2 reduced ferredoxin [iron-sulfur] cluster + 2 H+ => 2 oxidized ferredoxin [iron-sulfur] cluster + 2 L-glutamate (EC 1.4.7.1; GLUTAMATE-SYNTHASE-FERREDOXIN-RXN)
   enzyme: glutamate synthase (ferredoxin), encoded by Cre12.g514050; evidence: computational

Genes (7): Cre12.g530650, Cre03.g207250, Cre03.g146627, Cre02.g113200, Cre16.g654526, Cre12.g530600, Cre12.g514050

Identifier: PWY-6964
Synonyms: GS/GOGAT pathway
Pathway class: Ammonia Assimilation
Part of: superpathway of ammonia assimilation (plants)
Evidence: computational

Summary:
Supporting evidence for this pathway in Chlamydomonas reinhardtii: This pathway is on the list of Common Viridiplantae Pathways (CVP) generated for the COMET project, which includes pathways that are thought to be present in all or most Viridiplantae species including algae. All UPP pathways are automatically imported into databases regardless of Pathologic predictions.

Summary from MetaCyc:

The primary nitrogen assimilation routes in photosynthetic eukaryotes and prokaryotes are nitrogen fixation, nitrate assimilation, and ammonia assimilation. Ammonia is liberated by photorespiration, protein and amino acid metabolism, and the breakdown of nitrogen transport compounds. The rate of ammonia generation during photorespiration is about 10 times the rate of nitrate assimilation.

The ammonia released from photorespiration is immediately re-assimilated via the ammonia assimilation cycle. The net result of this cycle is the conversion of one molecule of ammonia to one molecule of glutamate at the expense of one ATP molecule.

The pathway includes two steps catalyzed by glutamine synthetase (GS) and glutamate synthase (also known as glutamine oxoglutarate aminotansferase or GOGAT), and thus is often referred to as the GS/GOGAT pathway. Two types of GOGAT are known in photosynthetic organisms - NADH-dependent, and ferredoxin-dependent. NADH-GOGAT is found in the nucleus of vascular plants, fungi, and diatoms (see ammonia assimilation cycle I). The ferredoxin-dependent enzyme is only found in Cyanobacteria and photosynthetic eukaryotes (this pathway). 

An NADPH-dependent version of GOGAT is found in non-photosynthetic bacteria and archaea (see ammonia assimilation cycle III).
